Multi-process regulation > calcium-dependent signalling > calmodulin lysine N-methyltransferase (CaMKMT)
Marchantia polymorpha, MapMan bin assignment (MapMan store resource 538)

Identifier: 27.8.7
Parent bin: Multi-process regulation > calcium-dependent signalling

Genes assigned to this bin (1):
- mapoly0087s0053
